# RNA biosynthesis > organelle machinery > RNA polymerase activities > plastid-encoded RNA polymerase (PEP) complex > essential co-factor components > component PAP6/FLN1

Organism: Durio zibethinus
Source: MapMan bin assignment (PLAZA 5.0)

Genes assigned to this bin (1):
- Duzib128G1025

Identifier: 15.6.1.2.2.6
Parent bin: RNA biosynthesis > organelle machinery > RNA polymerase activities > plastid-encoded RNA polymerase (PEP) complex > essential co-factor components
